A KEGG organism pathway
Organism: Rickettsia asembonensis (Prokaryotes > Bacteria > Alphaproteobacteria > Rickettsia)
Genes are placed on KEGG's reference pathway by orthology. The organism may not use every step.
Only part of this genome's gene assignments is listed here.

[Reactions]
  (2S,4S)-4-Hydroxy-2,3,4,5-tetrahydrodipicolinate => 2,3,4,5-Tetrahydrodipicolinate. 2,3,4,5-Tetrahydrodipicolinate + NAD+ + H2O <=> (2S,4S)-4-Hydroxy-2,3,4,5-tetrahydrodipicolinate + NADH + H+ (R04198, EC 1.17.1.8). Catalysed by 4-hydroxy-tetrahydrodipicolinate reductase: PG979_000752.
  (2S,4S)-4-Hydroxy-2,3,4,5-tetrahydrodipicolinate => 2,3,4,5-Tetrahydrodipicolinate. 2,3,4,5-Tetrahydrodipicolinate + NADP+ + H2O <=> (2S,4S)-4-Hydroxy-2,3,4,5-tetrahydrodipicolinate + NADPH + H+ (R04199, EC 1.17.1.8). Catalysed by 4-hydroxy-tetrahydrodipicolinate reductase: PG979_000752.

The pathway described above: Monobactam biosynthesis - Rickettsia asembonensis
KEGG pathway rase00261
Class: Metabolism > Biosynthesis of other secondary metabolites
